# Phenylalanine metabolism - Cronobacter condimenti
KEGG pathway ccon00360
Organism: Cronobacter condimenti (Prokaryotes > Bacteria > Enterobacteria > Cronobacter)
Derived from the reference map by orthology, which does not show that the pathway is active here.
Class: Metabolism > Amino acid metabolism

[Reactions]
* Phenylpyruvate <=> L-Phenylalanine. L-Phenylalanine + 2-Oxoglutarate <=> Phenylpyruvate + L-Glutamate (R00694, EC 2.6.1.1, 2.6.1.57, 2.6.1.9). Catalysed by aspartate aminotransferase: AFK62_07110; histidinol-phosphate aminotransferase: AFK62_12475; aromatic-amino-acid transaminase: AFK62_17840.
* D-Phenylalanine => Phenylpyruvate. D-Phenylalanine + H2O + Quinone <=> Phenylpyruvate + Ammonia + Hydroquinone (R01374, EC 1.4.5.1). Catalysed by D-amino-acid dehydrogenase: AFK62_11200.
* L-Phenylalanine => N-Acetyl-L-phenylalanine. Acetyl-CoA + L-Phenylalanine <=> CoA + N-Acetyl-L-phenylalanine (R00693, EC 2.3.1.53). Catalysed by L-phenylalanine/L-methionine N-acetyltransferase: AFK62_18805.
* L-Phenylalanine => 2-Phenylacetamide. L-Phenylalanine + Oxygen <=> 2-Phenylacetamide + CO2 (R00698, EC 1.11.1.21). Catalysed by catalase-peroxidase: AFK62_16415.
